Organism: Triticum aestivum
Source: MapMan bin assignment (PLAZA 5.0)

Genes assigned to this bin (3):
- LOC123127799 (phosphatidyl-N-methylethanolamine N-methyltransferase)
- LOC123137450 (phosphatidyl-N-methylethanolamine N-methyltransferase)
- LOC123144798 (phosphatidyl-N-methylethanolamine N-methyltransferase)

MapMan bin: Lipid metabolism > glycerolipid biosynthesis > phosphatidylcholine > phosphotidyl-base N-methyltransferase
Identifier: 5.2.5.2
Parent bin: Lipid metabolism > glycerolipid biosynthesis > phosphatidylcholine
